Glutathione metabolism - Paraburkholderia ginsengisoli
KEGG pathway pgis00480
Organism: Paraburkholderia ginsengisoli (Prokaryotes > Bacteria > Betaproteobacteria > Paraburkholderia)
Projected from a reference pathway through KEGG orthologs, so not all of it need apply to this organism.
Class: Metabolism > Metabolism of other amino acids

Glutathione biosynthesis, glutamate => glutathione (module M00118, complete in this genome)
1. L-Glutamate => gamma-L-Glutamyl-L-cysteine. ATP + L-Glutamate + L-Cysteine <=> ADP + Orthophosphate + gamma-L-Glutamyl-L-cysteine (R00894, EC 6.3.2.2). Catalysed by glutamate---cysteine ligase: gshA (I6I06_10080), I6I06_11470; glutamate---cysteine ligase / carboxylate-amine ligase: I6I06_11590.
2. gamma-L-Glutamyl-L-cysteine => Glutathione. ATP + gamma-L-Glutamyl-L-cysteine + Glycine <=> ADP + Orthophosphate + Glutathione (R00497, EC 6.3.2.3). Catalysed by glutathione synthase: gshB (I6I06_10075).

Further reactions
* 5-Oxoproline => L-Glutamate. ATP + 5-Oxoproline + 2 H2O <=> ADP + Orthophosphate + L-Glutamate (R00251, EC 3.5.2.9). Catalysed by 5-oxoprolinase (ATP-hydrolysing) subunit A: pxpA (I6I06_12365); 5-oxoprolinase (ATP-hydrolysing) subunit B: pxpB (I6I06_12375); 5-oxoprolinase (ATP-hydrolysing) subunit C: I6I06_12370.
* Glutathione => Glutathione disulfide. Hydrogen peroxide + 2 Glutathione <=> Glutathione disulfide + 2 H2O (R00274, EC 1.11.1.9). Catalysed by glutathione peroxidase: I6I06_02770, I6I06_19500.
* Glutathione => Cys-Gly + L-Glutamate. Glutathione + H2O <=> Cys-Gly + L-Glutamate (R00494, EC 3.4.19.13). Catalysed by gamma-glutamyltranspeptidase / glutathione hydrolase: ggt (I6I06_00650), I6I06_14810, ggt (I6I06_26215).
* Cys-Gly => Glycine + L-Cysteine. Cys-Gly + H2O <=> L-Cysteine + Glycine (R00899, EC 3.4.11.1, 3.4.11.2). Catalysed by leucyl aminopeptidase: I6I06_08110; aminopeptidase N: pepN (I6I06_16205), I6I06_23250.
* Glutathione + L-Amino acid => (5-L-Glutamyl)-L-amino acid + Cys-Gly. Glutathione + L-Amino acid <=> Cys-Gly + (5-L-Glutamyl)-L-amino acid (R01262, EC 2.3.2.2). Catalysed by gamma-glutamyltranspeptidase / glutathione hydrolase: ggt, I6I06_14810.
* RX + Glutathione => R-S-Glutathione. RX + Glutathione <=> Halide + R-S-Glutathione (R03522, EC 2.5.1.18). Catalysed by glutathione S-transferase: I6I06_03300, I6I06_04025, I6I06_06645, I6I06_07875, I6I06_12400, I6I06_14720, I6I06_17020, I6I06_21250, I6I06_22295, I6I06_23210, I6I06_23265, I6I06_27455.
* R-S-Glutathione => R-S-Cysteinylglycine + L-Glutamate. R-S-Glutathione + H2O <=> R-S-Cysteinylglycine + L-Glutamate (R03916, EC 2.3.2.2). Catalysed by gamma-glutamyltranspeptidase / glutathione hydrolase: ggt, I6I06_14810.
* R-S-Cysteinylglycine => S-Substituted L-cysteine + Glycine. R-S-Cysteinylglycine + H2O <=> S-Substituted L-cysteine + Glycine (R04951, EC 3.4.11.1, 3.4.11.2). Catalysed by leucyl aminopeptidase: I6I06_08110; aminopeptidase N: pepN, I6I06_23250.
* Glutathione <=> Cys-Gly + 5-Oxoproline (R11861, EC 4.3.2.7). Catalysed by glutathione-specific gamma-glutamylcyclotransferase: I6I06_14735.
* Glutathione => Glutathione disulfide. 2 Glutathione + ROOH <=> Glutathione disulfide + H2O + ROH (R12578, EC 1.11.1.27). Catalysed by glutaredoxin/glutathione-dependent peroxiredoxin: I6I06_14105.
* NADP+ => NADPH. Isocitrate + NADP+ <=> 2-Oxoglutarate + CO2 + NADPH + H+ (R00267, EC 1.1.1.42). Catalysed by isocitrate dehydrogenase: icd (I6I06_15565), I6I06_20355, I6I06_26755.
* NADP+ => NADPH. 6-Phospho-D-gluconate + NADP+ <=> D-Ribulose 5-phosphate + CO2 + NADPH + H+ (R01528, EC 1.1.1.44). Catalysed by 6-phosphogluconate dehydrogenase: gndA (I6I06_19395), gnd (I6I06_22950).
* NADP+ => NADPH. beta-D-Glucose 6-phosphate + NADP+ <=> D-Glucono-1,5-lactone 6-phosphate + NADPH + H+ (R02736, EC 1.1.1.363, 1.1.1.49). Catalysed by glucose-6-phosphate 1-dehydrogenase: zwf (I6I06_07905), zwf (I6I06_21315), I6I06_27675.
* Putrescine => Spermidine. S-Adenosylmethioninamine + Putrescine <=> 5'-Methylthioadenosine + Spermidine (R01920, EC 2.5.1.16). Catalysed by spermidine synthase: speE (I6I06_14465).
* Cadaverine => Aminopropylcadaverine. S-Adenosylmethioninamine + Cadaverine <=> 5'-Methylthioadenosine + Aminopropylcadaverine (R08359, EC 2.5.1.16). Catalysed by spermidine synthase: speE.

Compounds on the reference map, across all species
NADPH; NADP+; Acetyl-CoA; L-Glutamate; Glycine; Glutathione; Ascorbate; L-Ornithine; L-Cysteine; Glutathione disulfide; Putrescine; L-Amino acid; Spermidine; gamma-L-Glutamyl-L-cysteine; Spermine; RX; Cys-Gly; Cadaverine; 5-Oxoproline; Trypanothione; R-S-Glutathione; Trypanothione disulfide; Bis-gamma-glutamylcystine; (5-L-Glutamyl)-L-amino acid; Dehydroascorbate; S-Substituted L-cysteine; S-Substituted N-acetyl-L-cysteine; R-S-Cysteinylglycine; Glutathionylspermidine; Glutathionylspermine; Bis(glutathionyl)spermine; Bis(glutathionyl)spermine disulfide; Aminopropylcadaverine; Glutathionylaminopropylcadaverine; Homotrypanothione; Homotrypanothione disulfide; Tryparedoxin; Tryparedoxin disulfide

Modules complete in this genome
* Glutathione biosynthesis, glutamate => glutathione (M00118)

Related pathways
* Arginine biosynthesis; Alanine, aspartate and glutamate metabolism; Cysteine and methionine metabolism; Taurine and hypotaurine metabolism; Cyanoamino acid metabolism
